Cell division > cell cycle organisation > metaphase to anaphase transition > Anaphase-Promoting Complex/Cyclosome (APC/C)-dependent ubiquitination > APC/C E3 ubiquitin ligase complex
Solanum tuberosum, MapMan bin assignment (Mercator4 v7, UniTato)

Identifier: 12.2.4.1.1
Parent bin: Cell division > cell cycle organisation > metaphase to anaphase transition > Anaphase-Promoting Complex/Cyclosome (APC/C)-dependent ubiquitination
Child terms with annotated genes: Cell division > cell cycle organisation > metaphase to anaphase transition > Anaphase-Promoting Complex/Cyclosome (APC/C)-dependent ubiquitination > APC/C E3 ubiquitin ligase complex > platform subcomplex (3); Cell division > cell cycle organisation > metaphase to anaphase transition > Anaphase-Promoting Complex/Cyclosome (APC/C)-dependent ubiquitination > APC/C E3 ubiquitin ligase complex > arc lamp subcomplex (5); Cell division > cell cycle organisation > metaphase to anaphase transition > Anaphase-Promoting Complex/Cyclosome (APC/C)-dependent ubiquitination > APC/C E3 ubiquitin ligase complex > catalytic core subcomplex (4); Cell division > cell cycle organisation > metaphase to anaphase transition > Anaphase-Promoting Complex/Cyclosome (APC/C)-dependent ubiquitination > APC/C E3 ubiquitin ligase complex > substrate specificity module (6)

Cell division > cell cycle organisation > metaphase to anaphase transition > Anaphase-Promoting Complex/Cyclosome (APC/C)-dependent ubiquitination > APC/C E3 ubiquitin ligase complex > platform subcomplex (3):
- Soltu.DM.08G015730
- Soltu.DM.06G012130
- Soltu.DM.02G018540

Cell division > cell cycle organisation > metaphase to anaphase transition > Anaphase-Promoting Complex/Cyclosome (APC/C)-dependent ubiquitination > APC/C E3 ubiquitin ligase complex > arc lamp subcomplex (5):
- Soltu.DM.01G022360
- Soltu.DM.03G027660
- Soltu.DM.03G034810
- Soltu.DM.03G034910
- Soltu.DM.12G030150

Cell division > cell cycle organisation > metaphase to anaphase transition > Anaphase-Promoting Complex/Cyclosome (APC/C)-dependent ubiquitination > APC/C E3 ubiquitin ligase complex > catalytic core subcomplex (4):
- Soltu.DM.01G041100
- Soltu.DM.02G006480
- Soltu.DM.05G005320
- Soltu.DM.06G026470

Cell division > cell cycle organisation > metaphase to anaphase transition > Anaphase-Promoting Complex/Cyclosome (APC/C)-dependent ubiquitination > APC/C E3 ubiquitin ligase complex > substrate specificity module (6):
- Soltu.DM.03G021080
- Soltu.DM.06G008810
- Soltu.DM.06G028180
- Soltu.DM.08G003540
- Soltu.DM.08G026740
- Soltu.DM.12G007700
